Organism: Anaeromyxobacter dehalogenans 2CP-1. Proteins placed by automatic annotation (unreviewed entries).

Sub-pathway: acetyl-CoA from acetate
Step 1 of 2: acetate kinase (EC 2.7.2.1). Genes: ackA (A2cp1_4051, B8J9I1), ackA (A2cp1_3088, B8JG20), ackA (A2cp1_3310, B8JHD2)
  acetate + ATP = acetyl phosphate + ADP [RHEA:11352]
Step 2 of 2: phosphate acetyltransferase (EC 2.3.1.8). Genes: A2cp1_3087 (B8JG19)
  acetyl-CoA + phosphate = acetyl phosphate + CoA [RHEA:19521]

Pathway: acetyl-CoA biosynthesis (metabolic intermediate biosynthesis) in Anaeromyxobacter dehalogenans 2CP-1.
